Galactose metabolism in Belnapia rosea

Class: Carbohydrate metabolism. Proteins placed by automatic annotation (unreviewed entries).

Member: UDP-glucose 4-epimerase (EC 5.1.3.2). Genes: SAMN04487779_1002437 (A0A1G6PLJ4), SAMN04487779_1007180 (A0A1G6UKG7)
  UDP-alpha-D-glucose = UDP-alpha-D-galactose [RHEA:22168]
